L-methionine biosynthesis via salvage pathway in Exophiala xenobiotica

Class: Amino-acid biosynthesis. Proteins placed by automatic annotation (unreviewed entries).

Sub-pathway: S-methyl-5-thio-alpha-D-ribose 1-phosphate from S-methyl-5'-thioadenosine (phosphorylase route)
Step 1 of 1: S-methyl-5'-thioadenosine phosphorylase (EC 2.4.2.28). Genes: PV05_03941 (A0A0D2FH88)
  S-methyl-5'-thioadenosine + phosphate = 5-(methylsulfanyl)-alpha-D-ribose 1-phosphate + adenine [RHEA:11852]

Sub-pathway: L-methionine from S-methyl-5-thio-alpha-D-ribose 1-phosphate
Step 1 of 6: S-methyl-5-thioribose-1-phosphate isomerase (EC 5.3.1.23). Genes: MRI1 (PV05_09945, A0A0D2E6U4)
  5-(methylsulfanyl)-alpha-D-ribose 1-phosphate = 5-(methylsulfanyl)-D-ribulose 1-phosphate [RHEA:19989]
Step 2 of 6: methylthioribulose 1-phosphate dehydratase (EC 4.2.1.109). Genes: MDE1 (PV05_12003, A0A0D2ERJ3)
  5-(methylsulfanyl)-D-ribulose 1-phosphate = 5-methylsulfanyl-2,3-dioxopentyl phosphate + H2O [RHEA:15549]
Step 5 of 6: acireductone dioxygenase (Ni(2+)-requiring) (EC 1.13.11.53); acireductone dioxygenase (Fe(2+)-requiring) (EC 1.13.11.54). Genes: ADI1 (PV05_11947, A0A0D2BDT2)
  1,2-dihydroxy-5-(methylsulfanyl)pent-1-en-3-one + O2 = 3-(methylsulfanyl)propanoate + CO + formate + 2 H(+) [RHEA:14161]
  1,2-dihydroxy-5-(methylsulfanyl)pent-1-en-3-one + O2 = 4-methylsulfanyl-2-oxobutanoate + formate + 2 H(+) [RHEA:24504]
